Organism: Neorhizobium galegae bv. orientalis HAMBI 540, genome GCF_000731315.1 (Alphaproteobacteria); 10 of 12 orthologous groups of one pathway present.

- MetL1, Aspartate kinase (COG0527; EC 2.7.2.4): RG540_RS02055 (WP_038540258.1, 424 aa)
- Asd, Aspartate-semialdehyde dehydrogenase (COG0136; EC 1.2.1.11): RG540_RS19875 (WP_038591509.1, 344 aa)
- DapA, 4-hydroxy-tetrahydrodipicolinate synthase (COG0329; EC 4.3.3.7): RG540_RS00475 (WP_038583501.1, 308 aa), RG540_RS04710 (WP_038541459.1, 294 aa), RG540_RS11540 (WP_038549347.1, 301 aa), RG540_RS11625 (WP_038587984.1, 303 aa), RG540_RS11775 (WP_038588046.1, 302 aa), RG540_RS17445 (WP_038590508.1, 310 aa), RG540_RS17530 (WP_038590547.1, 299 aa), RG540_RS17540 (WP_038590550.1, 292 aa), RG540_RS20340 (WP_038591722.1, 308 aa), RG540_RS24050 (WP_041364211.1, 303 aa), RG540_RS24550 (WP_041364412.1, 306 aa), RG540_RS26990 (WP_041365089.1, 300 aa), RG540_RS28170 (WP_041365423.1, 315 aa), RG540_RS28470 (WP_041365520.1, 315 aa), RG540_RS28760 (WP_041365618.1, 301 aa), RG540_RS28900 (WP_051909891.1, 299 aa), RG540_RS28905 (WP_041365654.1, 310 aa), RG540_RS29460 (WP_041365811.1, 305 aa), RG540_RS29485 (WP_244446731.1, 317 aa), RG540_RS29870 (WP_041365961.1, 293 aa), RG540_RS30170 (WP_041366053.1, 319 aa), RG540_RS30940 (WP_041366196.1, 293 aa)
- DapB, 4-hydroxy-tetrahydrodipicolinate reductase (COG0289; EC 1.17.1.8): RG540_RS21485 (WP_038592259.1, 272 aa)
- DapD, Tetrahydrodipicolinate N-succinyltransferase (COG2171; EC 2.3.1.117): RG540_RS00295 (WP_038583432.1, 284 aa)
- AbgB, N-acetyldiaminopimelate deacetylase (COG1473; EC 3.5.1.47): RG540_RS10645 (WP_038587528.1, 381 aa), RG540_RS16020 (WP_038589896.1, 387 aa), RG540_RS17950 (WP_038590714.1, 387 aa), RG540_RS18895 (WP_038591084.1, 387 aa), RG540_RS18920 (WP_038594248.1, 477 aa), RG540_RS26815 (WP_155414810.1, 474 aa), RG540_RS27960 (WP_041365357.1, 386 aa), RG540_RS28010 (WP_244446715.1, 111 aa), RG540_RS28455 (WP_041365515.1, 394 aa), RG540_RS28640 (WP_041365575.1, 475 aa)
- DapF, Diaminopimelate epimerase (COG0253; EC 5.1.1.7): RG540_RS18480 (WP_038590917.1, 310 aa)
- LysA, Diaminopimelate decarboxylase (COG0019; EC 4.1.1.20): RG540_RS15640 (WP_038593942.1, 377 aa), RG540_RS17110 (WP_038590375.1, 412 aa), RG540_RS17765 (WP_038590640.1, 422 aa)
- ARO8, 2-aminoadipate aminotransferase (COG1167; EC 2.6.1.39): RG540_RS07145 (WP_038586081.1, 467 aa), RG540_RS10350 (WP_038587401.1, 408 aa), RG540_RS23575 (WP_046599408.1, 450 aa), RG540_RS27000 (WP_041365096.1, 487 aa), RG540_RS28430 (WP_041365507.1, 441 aa), RG540_RS29585 (WP_041365860.1, 461 aa)
- LysX, LysW-2-aminoadipate ligase (COG0189; EC 6.3.2.43): RG540_RS22350 (WP_038592651.1, 316 aa)
Not found in this genome: Lys2b (COG3320), Saccharopine reductase (COG1748)

Pathway or system: Lysine biosynthesis.
